Nicotinate and nicotinamide metabolism - Bradyrhizobium sp. BTAi1
KEGG pathway bbt00760
Organism: Bradyrhizobium sp. BTAi1 (Prokaryotes > Bacteria > Alphaproteobacteria > Bradyrhizobium)
Projected from a reference pathway through KEGG orthologs, so not all of it need apply to this organism.
Class: Metabolism > Metabolism of cofactors and vitamins

NAD biosynthesis, aspartate => quinolinate => NAD (module M00115, complete in this genome):
Step 1: L-Aspartate => Iminoaspartate. L-Aspartate + Oxygen <=> Iminoaspartate + Hydrogen peroxide (R00481, EC 1.4.3.16). Catalysed by L-aspartate oxidase: nadB (BBta_4756), nadB (BBta_2362).
Step 2: Iminoaspartate => Quinolinate. Quinolinate + 2 H2O + Orthophosphate <=> Iminoaspartate + Glycerone phosphate (R04292, EC 2.5.1.72). Catalysed by quinolinate synthase: nadA (BBta_4757).
Step 3: Quinolinate => Nicotinate D-ribonucleotide. Nicotinate D-ribonucleotide + Diphosphate + CO2 <=> Quinolinate + 5-Phospho-alpha-D-ribose 1-diphosphate (R03348, EC 2.4.2.19). Catalysed by nicotinate-nucleotide pyrophosphorylase (carboxylating): nadC (BBta_4755).
Step 4: Nicotinate D-ribonucleotide <=> Deamino-NAD+. ATP + Nicotinate D-ribonucleotide <=> Diphosphate + Deamino-NAD+ (R03005, EC 2.7.7.18). Catalysed by nicotinate-nucleotide adenylyltransferase: BBta_0418.
Step 5: Deamino-NAD+ => NAD+. ATP + Deamino-NAD+ + Ammonia <=> AMP + Diphosphate + NAD+ (R00189, EC 6.3.1.5). Catalysed by NAD+ synthase: BBta_3495. Alternatively: ATP + Deamino-NAD+ + L-Glutamine + H2O <=> AMP + Diphosphate + NAD+ + L-Glutamate (R00257, EC 6.3.5.1). Catalysed by NAD+ synthase (glutamine-hydrolysing): nadE (BBta_0979).

Further reactions:
* Nicotinate => 6-Hydroxynicotinate. Nicotinate + H2O + 2 Ferricytochrome <=> 6-Hydroxynicotinate + 2 Ferrocytochrome + 2 H+ (R09473, EC 1.17.2.1). Catalysed by nicotinate dehydrogenase subunit A: BBta_2424; nicotinate dehydrogenase subunit B: BBta_2423.
* Maleic acid <=> Fumarate (R01087, EC 5.2.1.1). Catalysed by maleate isomerase: BBta_6543.
* Succinate semialdehyde => Succinate. Succinate semialdehyde + NAD+ + H2O <=> Succinate + NADH + H+ (R00713, EC 1.2.1.16). Catalysed by succinate-semialdehyde dehydrogenase / glutarate-semialdehyde dehydrogenase: BBta_1602, gabD (BBta_0032), BBta_3039.
* Succinate semialdehyde => Succinate. Succinate semialdehyde + NADP+ + H2O <=> Succinate + NADPH + H+ (R00714, EC 1.2.1.16, 1.2.1.79). Catalysed by succinate-semialdehyde dehydrogenase / glutarate-semialdehyde dehydrogenase: BBta_1602, gabD, BBta_3039.
* 6-Hydroxynicotinate => 6-Oxo-1,4,5,6-tetrahydronicotinate. 6-Hydroxynicotinate + Reduced ferredoxin <=> 6-Oxo-1,4,5,6-tetrahydronicotinate + Oxidized ferredoxin (R03164, EC 1.3.7.1). Catalysed by 6-hydroxynicotinate reductase: BBta_2425.
* 6-Oxo-1,4,5,6-tetrahydronicotinate => 2-Formylglutarate. 6-Oxo-1,4,5,6-tetrahydronicotinate + 2 H2O <=> 2-Formylglutarate + Ammonia (R07984, EC 3.5.2.18). Catalysed by enamidase: BBta_2433.
* (2R,3S)-2,3-Dimethylmalate <=> Propanoate + Pyruvate (R01355, EC 4.1.3.32). Catalysed by 2,3-dimethylmalate lyase: BBta_1130.
* Nicotinate D-ribonucleotide <=> Nicotinate. Nicotinate D-ribonucleotide + Diphosphate + ADP + Orthophosphate <=> Nicotinate + 5-Phospho-alpha-D-ribose 1-diphosphate + ATP + H2O + H+ (R01724, EC 6.3.4.21). Catalysed by nicotinate phosphoribosyltransferase: pncB (BBta_0308).
* Nicotinate D-ribonucleotide => Nicotinate D-ribonucleoside. Nicotinate D-ribonucleotide + H2O <=> Nicotinate D-ribonucleoside + Orthophosphate (R03346, EC 3.1.3.5). Catalysed by 5'-nucleotidase: BBta_2482; 5'/3'-nucleotidase: surE (BBta_4412).
* Deamino-NAD+ => Nicotinate D-ribonucleotide. Deamino-NAD+ + H2O <=> AMP + Nicotinate D-ribonucleotide (R03004, EC 3.6.1.22, 3.6.1.9). Catalysed by NAD+ diphosphatase: BBta_7348; nucleoside triphosphate diphosphatase: BBta_4079.
* Nicotinamide => Nicotinate. Nicotinamide + H2O <=> Nicotinate + Ammonia (R01268, EC 3.5.1.19). Catalysed by nicotinamidase/pyrazinamidase: BBta_0189, pncA (BBta_2415).
* NAD+ => Nicotinamide D-ribonucleotide. NAD+ + H2O <=> AMP + Nicotinamide D-ribonucleotide (R00103, EC 3.6.1.22, 3.6.1.9). Catalysed by NAD+ diphosphatase: BBta_7348; nucleoside triphosphate diphosphatase: BBta_4079.
* Nicotinamide D-ribonucleotide <=> NAD+. ATP + Nicotinamide D-ribonucleotide <=> Diphosphate + NAD+ (R00137, EC 2.7.7.18). Catalysed by nicotinate-nucleotide adenylyltransferase: BBta_0418.
* NAD+ => NADP+. ATP + NAD+ <=> ADP + NADP+ (R00104, EC 2.7.1.23). Catalysed by NAD+ kinase: BBta_5177.
* NAD+ => Nicotinamide. NAD+ + Histone N6-acetyl-L-lysine + H2O <=> Nicotinamide + Histone-L-lysine + O-Acetyl-ADP-ribose + H+ (R10633, EC 2.3.1.286). Catalysed by NAD-dependent protein deacetylase/lipoamidase: BBta_4037.
* NAD+ => Nicotinamide. NAD+ + Protein N6-acetyl-L-lysine + H2O <=> Nicotinamide + Protein lysine + O-Acetyl-ADP-ribose + H+ (R10634, EC 2.3.1.286). Catalysed by NAD-dependent protein deacetylase/lipoamidase: BBta_4037.
* NAD+ <=> NADP+. NADPH + NAD+ + H+ <=> NADP+ + NADH + H+ (R13176, EC 7.1.1.1). Catalysed by proton-translocating NAD(P)+ transhydrogenase subunit alpha: pntA2 (BBta_6857), pntA2 (BBta_6858); proton-translocating NAD(P)+ transhydrogenase subunit beta: pntB (BBta_6856).
* Nicotinamide D-ribonucleotide => Nicotinate D-ribonucleotide. Nicotinamide D-ribonucleotide + H2O <=> Nicotinate D-ribonucleotide + Ammonia (R02322, EC 3.5.1.42). Catalysed by nicotinamide-nucleotide amidase: BBta_4066.
* Nicotinamide D-ribonucleotide => Nicotinamide-beta-riboside. Nicotinamide D-ribonucleotide + H2O <=> Nicotinamide-beta-riboside + Orthophosphate (R02323, EC 3.1.3.5). Catalysed by 5'-nucleotidase: BBta_2482; 5'/3'-nucleotidase: surE.

Modules complete in this genome:
* NAD biosynthesis, aspartate => quinolinate => NAD (M00115)
